Protoheme biosynthesis in Brucella oryzae

Class: Porphyrin-containing compound metabolism. Proteins placed by automatic annotation (unreviewed entries).

Sub-pathway: protoheme from protoporphyrin-IX
Step 1 of 1: protoporphyrin ferrochelatase (EC 4.98.1.1); coproporphyrin ferrochelatase (EC 4.99.1.9). Genes: hemH (C3731_16635, A0A2S7IX27)
  heme b + 2 H(+) = protoporphyrin IX + Fe(2+) [RHEA:22584]
  Fe-coproporphyrin III + 2 H(+) = coproporphyrin III + Fe(2+) [RHEA:49572]
